Exchange and demand reactions in Candidatus Solibacter usitatus Ellin6076
Subsystem of KBase model GCF_000014905.1, a genome-scale metabolic model of Candidatus Solibacter usitatus Ellin6076. It holds 86 reactions.

Boundary reactions, extracellular space, leaves the system: Gly-Gln; BET; Gly-Cys; Cytosine; D-Mannitol; Ubiquinone-8; Gly-Met; Spermidine; gly-asp-L; Vitamin B12; N-Acetyl-D-glucosamine; Gly-Phe; Thyminose; Glycerol-3-phosphate; Thiamin; Sorbitol; Hg2+; Sucrose; Maltose; Nitrite; Ala-His; Uracil; Ursin; Cys-Gly; Ala-Gln; L-Valine; Cd2+; Cbl; L-alanylglycine; D-Galacturonate; Ala-Leu; L-Glutamate; GLUM; Pb; Allantoin; CO2; Vitamin B12r; Gly-Tyr; ala-L-asp-L; Gly-Leu; ala-L-glu-L; Nitrate; gly-glu-L; met-L-ala-L; Glucuronate; Xylose; Aminoethanol; L-Leucine; Ubiquinol-8; 4-Hydroxy-benzylalcohol; D-Ribose; gly-pro-L; Glycerol; PPi; Putrescine; TRHL; L-Proline; Salicin; L-Isoleucine; Dulcose; D-Mannose; L-Lactate; L-Rhamnose; ala-L-Thr-L; gly-asn-L; D-Fructose.

Boundary reactions, extracellular space, both ways: Fe2+; Ca2+; O2; H+; Sulfate; Mn2+; Cl-; fe3; K+; Co2+; Phosphate; Cu2+; Zn2+; Mg; D-Glucose; NH3; Na+; H2O.

Boundary reactions, cytosol, leaves the system: Biomass; glycogen(n-1).